Lipoprotein biosynthesis (signal peptide cleavage) in Rahnella woolbedingensis

Class: Protein modification. Proteins placed by automatic annotation (unreviewed entries).

Other members. Genes: lspA (D6C13_09370, A0A419NA72)
